Upstream protein: Ezh2
Organism: Rattus norvegicus (translated from human by orthology)
Modification: phosphorylation
Evidence: text mining, prediction, high-throughput screens or automatic expansion of pathway diagrams; not curated as such by hand; the effect may be indirect

Proteins and sites reported downstream:
- Ezh2: Thr367 [REACH; PMID 30022044]; Thr487 [REACH, Sparser; PMID 21131960]
- Stat3: Tyr705 [REACH; PMID 26664907, 26904942, 29286132]; Ser727 [REACH; PMID 34093859]